Organism: Cystoisospora suis. Proteins placed by automatic annotation (unreviewed entries).

Sub-pathway: isopentenyl diphosphate from 1-deoxy-D-xylulose 5-phosphate
Step 1 of 6: 1-deoxy-D-xylulose-5-phosphate reductoisomerase (EC 1.1.1.267). Genes: CSUI_008330 (A0A2C6KL46)
  2-C-methyl-D-erythritol 4-phosphate + NADP(+) = 1-deoxy-D-xylulose 5-phosphate + NADPH + H(+) [RHEA:13717]

Pathway: isopentenyl diphosphate biosynthesis via DXP pathway (isoprenoid biosynthesis) in Cystoisospora suis.
